Organism: Hydrogenimonas thermophila. Proteins placed by automatic annotation (unreviewed entries).

Sub-pathway: dimethylallyl diphosphate from (2E)-4-hydroxy-3-methylbutenyl diphosphate
Step 1 of 1: 4-hydroxy-3-methylbut-2-enyl diphosphate reductase (EC 1.17.7.4). Genes: ispH (SAMN05216234_1227, A0A1I5QSG3)
  dimethylallyl diphosphate + 2 oxidized [2Fe-2S]-[ferredoxin] + H2O = (2E)-4-hydroxy-3-methylbut-2-enyl diphosphate + 2 reduced [2Fe-2S]-[ferredoxin] + 2 H(+) [RHEA:24825]
  isopentenyl diphosphate + 2 oxidized [2Fe-2S]-[ferredoxin] + H2O = (2E)-4-hydroxy-3-methylbut-2-enyl diphosphate + 2 reduced [2Fe-2S]-[ferredoxin] + 2 H(+) [RHEA:24488]

Pathway: dimethylallyl diphosphate biosynthesis (isoprenoid biosynthesis) in Hydrogenimonas thermophila.
